L-methionine biosynthesis via de novo pathway in Schizopora paradoxa

Class: Amino-acid biosynthesis. Proteins placed by automatic annotation (unreviewed entries).

Sub-pathway: L-homoserine from L-aspartate
Step 2 of 3: aspartate-semialdehyde dehydrogenase (EC 1.2.1.11). Genes: SCHPADRAFT_850862 (A0A0H2RSF7)
  L-aspartate 4-semialdehyde + phosphate + NADP(+) = 4-phospho-L-aspartate + NADPH + H(+) [RHEA:24284]
Step 3 of 3: homoserine dehydrogenase (EC 1.1.1.3). Genes: SCHPADRAFT_861450 (A0A0H2R510)
  L-homoserine + NADP(+) = L-aspartate 4-semialdehyde + NADPH + H(+) [RHEA:15761]

Not placed at a step:
Other members. Genes: SCHPADRAFT_900044 (A0A0H2S222)
